# Lipid metabolism > glycerolipid biosynthesis > phosphatidylethanolamine > mitochondrial phosphatidylserine decarboxylation pathway > membrane juxtaposition-dependent route > MICOS complex > component Mic60

Organism: Brachypodium distachyon
Source: MapMan bin assignment (PLAZA 5.0)

Genes assigned to this bin (1):
- LOC100844230 (MICOS complex subunit mic60)

Identifier: 5.2.4.3.2.1.1
Parent bin: Lipid metabolism > glycerolipid biosynthesis > phosphatidylethanolamine > mitochondrial phosphatidylserine decarboxylation pathway > membrane juxtaposition-dependent route > MICOS complex
